Organism: Streptococcus australis ATCC 700641. Proteins placed by automatic annotation (unreviewed entries).

Sub-pathway: FAD from FMN
Step 1 of 1: FAD synthase (EC 2.7.7.2); riboflavin kinase (EC 2.7.1.26). Genes: ribF (HMPREF9421_1689, E7SCJ7)
  FMN + ATP + H(+) = FAD + diphosphate [RHEA:17237]
  riboflavin + ATP = FMN + ADP + H(+) [RHEA:14357]

Pathway: FAD biosynthesis (cofactor biosynthesis) in Streptococcus australis ATCC 700641.
